# Protein biosynthesis > translation initiation

Organism: Quercus lobata
Source: MapMan bin assignment (PLAZA 5.0)

Protein biosynthesis > translation initiation > Pre-Initiation Complex (PIC) module (56):
- EIF3E (eukaryotic translation initiation factor 3E)
- EIF3K (eukaryotic translation initiation factor 3K)
- LOC115951339 (eukaryotic translation initiation factor 2 subunit beta-like)
- LOC115952679 (eukaryotic translation initiation factor 3 subunit C-like)
- LOC115953040 (eukaryotic translation initiation factor 3 subunit A-like)
- LOC115954068 (eukaryotic translation initiation factor 2B family protein / eIF-2B family protein)
- LOC115954299 (eukaryotic translation initiation factor 1A-like)
- LOC115956092 (protein translation factor SUI1 homolog 1)
- LOC115957683 (protein translation factor SUI1 homolog 1-like)
- LOC115958067 (eukaryotic translation initiation factor 3 subunit G-like)
- LOC115958525 (Translation initiation factor SUI1 family protein)
- LOC115960843 (eukaryotic translation initiation factor 2 subunit alpha homolog)
- LOC115963407 (NagB/RpiA/CoA transferase-like superfamily protein)
- LOC115971406 (probable eukaryotic translation initiation factor 5-1)
- LOC115971608 (RNA polymerase I-associated factor PAF67)
- LOC115972842 (eukaryotic translation initiation factor 3 subunit M-like)
- LOC115974801 (eukaryotic translation initiation factor 3 subunit B-like)
- LOC115975742 (eukaryotic translation initiation factor 5-like)
- LOC115975832 (NagB/RpiA/CoA transferase-like superfamily protein)
- LOC115976274 (eukaryotic translation initiation factor 3 subunit M-like)
- LOC115980033 (Trimeric LpxA-like enzyme)
- LOC115981033 (transferases/nucleotidyltransferase)
- LOC115981806 (eukaryotic translation initiation factor 3 subunit I-like)
- LOC115984418 (eukaryotic translation initiation factor 2 subunit beta-like)
- LOC115985593 (eukaryotic translation initiation factor 3 subunit G-like)
- LOC115986061 (eukaryotic translation initiation factor 3 subunit J-like)
- LOC115987579 (eukaryotic translation initiation factor 1A)
- LOC115989738 (eukaryotic translation initiation factor 3 subunit A-like)
- LOC115992565 (translation initiation factor eIF-2B subunit alpha-like)
- LOC115994204 (eukaryotic translation initiation factor 3 subunit D-like)
- LOC115994446 (eukaryotic translation initiation factor 3 subunit D-like)
- LOC115994918 (translation initiation factor eIF-2B subunit beta-like)
- LOC115994956 (eukaryotic translation initiation factor 2 subunit gamma-like)
- QL01p049619
- QL02p029270
- QL02p059987
- QL02p087594
- QL02p088243
- QL03p017837
- QL03p032698
- QL04p014082
- QL04p014151
- QL04p014453
- QL04p014818
- QL05p074956
- QL06p003632
- QL06p027657
- QL07p031835
- QL07p034910
- QL08p029774
- QL08p061462
- QL08p065006
- QL09p038205
- QL10p048816
- QL93p0073_0487
- QL93p2009_0049

Protein biosynthesis > translation initiation > mRNA loading (24):
EIF4E, EIFISO4G1, LOC115968086, LOC115969448, LOC115974153, LOC115974832, LOC115975919, LOC115977272, LOC115982418, LOC115986835, LOC115986935, LOC115991579, LOC115992255, LOC115994189, NCBP, PAB7, QL02p036527, QL02p037048, QL02p062102, QL02p093542, QL02p093563, QL02p093571, QL04p027147, QL06p020774

Protein biosynthesis > translation initiation > eIF2A-eIF5B initiator tRNA carrier complex (1):
QL10p055731

Identifier: 17.4
Parent bin: Protein biosynthesis
Child terms with annotated genes: Protein biosynthesis > translation initiation > Pre-Initiation Complex (PIC) module (56); Protein biosynthesis > translation initiation > mRNA loading (24); Protein biosynthesis > translation initiation > eIF2A-eIF5B initiator tRNA carrier complex (1)
